Trehalose biosynthesis in Paraflavitalea soli

Class: Glycan biosynthesis. Proteins placed by automatic annotation (unreviewed entries).

Other members. Genes: treZ (D3H65_01440, A0A3B7MEF5)
